Pathway: Biotin metabolism - Nitrosococcus halophilus
KEGG pathway nhl00780
Organism: Nitrosococcus halophilus (Prokaryotes > Bacteria > other Gammaproteobacteria > Nitrosococcus)
Genes are placed on KEGG's reference pathway by orthology. The organism may not use every step.
Class: Metabolism > Metabolism of cofactors and vitamins

Biotin (vitamin H or vitamin B7) is the essential cofactor of biotin-dependent carboxylases, such as pyruvate carboxylase and acetyl-CoA carboxylase. Mammals cannot synthesize biotin, while in bacteria, fungi, and plants it is synthesized from pimelate thioester through different pathways. In E. coli and many organisms, pimelate thioester is derived from malonyl-ACP. The pathway starts with the methylation to malonyl-ACP methyl ester, followed by the fatty acid chain elongation cycle to form pimeloyl-ACP methyl ester, which is then demethylated to form pimeloyl-ACP. Pimeloyl-ACP is converted to biotin through the final four steps in the biotin bicyclic ring assembly, which are conserved among biotin-producing organisms. In B. subtilis, biotin is derived from pimeloyl-ACP formed by oxidative cleavage of long-chain acyl-ACPs. Some bacteria synthesize biotin from pimeloyl-CoA derived from pimelate. Biotin is covalently attached to biotin-dependent carboxylase by biotin protein ligase, also known as holocarboxylase synthase in mammals, to form an active holocarboxylase. After degradation of the biotinylated carboxylase into biocytin, it is further degraded by biotinidase to release free biotin, which is recycled in holocarboxylase synthesis. Biotin is catabolized by beta-oxidation of the valeric acid side chain or oxidation of sulfur in the heterocyclic ring.

## Pimeloyl-ACP biosynthesis, BioC-BioH pathway, malonyl-ACP => pimeloyl-ACP (module M00572, complete in this genome)
1) Malonyl-[acyl-carrier protein] => Malonyl-[acp] methyl ester. S-Adenosyl-L-methionine + Malonyl-[acyl-carrier protein] <=> S-Adenosyl-L-homocysteine + Malonyl-[acp] methyl ester (R09543, EC 2.1.1.197). Catalysed by malonyl-CoA O-methyltransferase: Nhal_0767.
2) Malonyl-[acp] methyl ester => 3-Ketoglutaryl-[acp] methyl ester. Malonyl-[acp] methyl ester + Malonyl-[acyl-carrier protein] <=> 3-Ketoglutaryl-[acp] methyl ester + CO2 + Acyl-carrier protein (R10115, EC 2.3.1.179, 2.3.1.41). Catalysed by 3-oxoacyl-[acyl-carrier-protein] synthase I: Nhal_2719; 3-oxoacyl-[acyl-carrier-protein] synthase II: Nhal_3119.
3) 3-Ketoglutaryl-[acp] methyl ester => 3-Hydroxyglutaryl-[acp] methyl ester. 3-Ketoglutaryl-[acp] methyl ester + NADPH + H+ <=> 3-Hydroxyglutaryl-[acp] methyl ester + NADP+ (R10116, EC 1.1.1.100). Catalysed by 3-oxoacyl-[acyl-carrier protein] reductase: Nhal_1378, Nhal_3411, Nhal_3117.
4) 3-Hydroxyglutaryl-[acp] methyl ester => Enoylglutaryl-[acp] methyl ester. 3-Hydroxyglutaryl-[acp] methyl ester <=> Enoylglutaryl-[acp] methyl ester + H2O (R10117, EC 4.2.1.59). Catalysed by 3-hydroxyacyl-[acyl-carrier-protein] dehydratase: Nhal_2462.
5) Enoylglutaryl-[acp] methyl ester => Glutaryl-[acp] methyl ester. Enoylglutaryl-[acp] methyl ester + NADPH + H+ <=> Glutaryl-[acp] methyl ester + NADP+ (R10118, EC 1.3.1.10). Catalysed by enoyl-[acyl-carrier protein] reductase I: Nhal_0797.
6) Glutaryl-[acp] methyl ester => 3-Ketopimeloyl-[acp] methyl ester. Glutaryl-[acp] methyl ester + Malonyl-[acyl-carrier protein] <=> 3-Ketopimeloyl-[acp] methyl ester + CO2 + Acyl-carrier protein (R10119, EC 2.3.1.179, 2.3.1.41). Catalysed by 3-oxoacyl-[acyl-carrier-protein] synthase I: Nhal_2719; 3-oxoacyl-[acyl-carrier-protein] synthase II: Nhal_3119.
7) 3-Ketopimeloyl-[acp] methyl ester => 3-Hydroxypimeloyl-[acp] methyl ester. 3-Ketopimeloyl-[acp] methyl ester + NADPH + H+ <=> 3-Hydroxypimeloyl-[acp] methyl ester + NADP+ (R10120, EC 1.1.1.100). Catalysed by 3-oxoacyl-[acyl-carrier protein] reductase: Nhal_1378, Nhal_3411, Nhal_3117.
8) 3-Hydroxypimeloyl-[acp] methyl ester => Enoylpimeloyl-[acp] methyl ester. 3-Hydroxypimeloyl-[acp] methyl ester <=> Enoylpimeloyl-[acp] methyl ester + H2O (R10121, EC 4.2.1.59). Catalysed by 3-hydroxyacyl-[acyl-carrier-protein] dehydratase: Nhal_2462.
9) Enoylpimeloyl-[acp] methyl ester => Pimeloyl-[acyl-carrier protein] methyl ester. Enoylpimeloyl-[acp] methyl ester + NADPH + H+ <=> Pimeloyl-[acyl-carrier protein] methyl ester + NADP+ (R10122, EC 1.3.1.10). Catalysed by enoyl-[acyl-carrier protein] reductase I: Nhal_0797.
10) Pimeloyl-[acyl-carrier protein] methyl ester => Pimeloyl-[acyl-carrier protein]. Pimeloyl-[acyl-carrier protein] methyl ester + H2O <=> Pimeloyl-[acyl-carrier protein] + Methanol (R09725, EC 3.1.1.85). Catalysed by pimeloyl-[acyl-carrier protein] methyl ester esterase: Nhal_0766.

## Biotin biosynthesis, pimeloyl-ACP/CoA => biotin (module M00123, complete in this genome)
1) Pimeloyl-[acyl-carrier protein] => 8-Amino-7-oxononanoate. Pimeloyl-[acyl-carrier protein] + L-Alanine <=> 8-Amino-7-oxononanoate + Acyl-carrier protein + CO2 (R10124, EC 2.3.1.47). Catalysed by 8-amino-7-oxononanoate synthase: Nhal_0765.
2) New starting compound: Pimeloyl-CoA => 8-Amino-7-oxononanoate. Pimeloyl-CoA + L-Alanine <=> 8-Amino-7-oxononanoate + CoA + CO2 (R03210, EC 2.3.1.47). Catalysed by 8-amino-7-oxononanoate synthase: Nhal_0765.
3) 8-Amino-7-oxononanoate => 7,8-Diaminononanoate. S-Adenosyl-L-methionine + 8-Amino-7-oxononanoate <=> S-Adenosyl-4-methylthio-2-oxobutanoate + 7,8-Diaminononanoate (R03231, EC 2.6.1.62). Catalysed by adenosylmethionine---8-amino-7-oxononanoate aminotransferase: Nhal_3353.
4) 7,8-Diaminononanoate => Dethiobiotin. ATP + 7,8-Diaminononanoate + CO2 <=> ADP + Orthophosphate + Dethiobiotin (R03182, EC 6.3.3.3). Catalysed by dethiobiotin synthetase: Nhal_0768.
5) Dethiobiotin => Biotin. Dethiobiotin + Sulfur donor + 2 S-Adenosyl-L-methionine + 2 e- + 2 H+ <=> Biotin + 2 L-Methionine + 2 5'-Deoxyadenosine (R01078, EC 2.8.1.6). Catalysed by biotin synthase: Nhal_0764.

## Further reactions
  8-Amino-7-(carboxyamino)nonanoate => Dethiobiotin. 8-Amino-7-(carboxyamino)nonanoate + ATP <=> Dethiobiotin + ADP + Orthophosphate (R12934, EC 6.3.3.3). Catalysed by dethiobiotin synthetase: Nhal_0768.
  Biotin => Biotinyl-5'-AMP. ATP + Biotin <=> Diphosphate + Biotinyl-5'-AMP (R01074, EC 6.3.4.15). Catalysed by BirA family transcriptional regulator, biotin operon repressor / biotin---[acetyl-CoA-carboxylase] ligase: Nhal_2646.
  Biotinyl-5'-AMP => Holo-[carboxylase]. Biotinyl-5'-AMP + Apo-[carboxylase] <=> AMP + Holo-[carboxylase] (R05145, EC 6.3.4.15). Catalysed by BirA family transcriptional regulator, biotin operon repressor / biotin---[acetyl-CoA-carboxylase] ligase: Nhal_2646.

## Modules complete in this genome
  Biotin biosynthesis, pimeloyl-ACP/CoA => biotin (M00123)
  Pimeloyl-ACP biosynthesis, BioC-BioH pathway, malonyl-ACP => pimeloyl-ACP (M00572)
